L-leucine biosynthesis in Flavobacterium frigoris

Class: Amino-acid biosynthesis. Proteins placed by automatic annotation (unreviewed entries).

Sub-pathway: L-leucine from 3-methyl-2-oxobutanoate
Step 2 of 4: 3-isopropylmalate dehydratase (EC 4.2.1.33). Genes: SAMN05444355_111102 (A0A1H9NUJ2), SAMN05444355_111101 (A0A1H9NV37)
  (2R,3S)-3-isopropylmalate = (2S)-2-isopropylmalate [RHEA:32287]
Step 3 of 4: 3-isopropylmalate dehydrogenase (EC 1.1.1.85). Genes: leuB (SAMN05444355_106110, A0A1H9KVE9), leuB (SAMN05444355_11199, A0A1H9NU38)
  (2R,3S)-3-isopropylmalate + NAD(+) = 4-methyl-2-oxopentanoate + CO2 + NADH [RHEA:32271]
